S-adenosylmethioninamine biosynthesis in Glossina pallidipes

Class: Amine and polyamine biosynthesis. Proteins placed by automatic annotation (unreviewed entries).

Sub-pathway: S-adenosylmethioninamine from S-adenosyl-L-methionine
Step 1 of 1: adenosylmethionine decarboxylase (EC 4.1.1.50). Genes: GPAI040711 (A0A1B0AC17)
  S-adenosyl-L-methionine + H(+) = S-adenosyl 3-(methylsulfanyl)propylamine + CO2 [RHEA:15981]
